# Lacticaseibacillus rhamnosus MG4644

Carbohydrate-active enzymes of this genome, by CAZy family (locus or protein name [GenBank protein]).
Taxonomy ID: 47715
Lineage: cellular organisms; Bacteria; Bacillati; Bacillota; Bacilli; Lactobacillales; Lactobacillaceae; Lacticaseibacillus
Glycoside Hydrolases (GH) in 41 proteins; GlycosylTransferases (GT) in 32 proteins; Carbohydrate Esterases (CE) in 3 proteins; Carbohydrate-Binding Modules (CBM) in 5 proteins

GH1 (6): AB1187_12640 [XDB03384.1]; AB1187_10230 [XDB02953.1]; AB1187_13915 (LacG) [XDB05047.1]; AB1187_02995 (LacG) [XDB04149.1]; AB1187_05310 [XDB04548.1]; AB1187_00855 [XDB03749.1]
GH2 (1): AB1187_00245 (UidA) [XDB03638.1]
GH3 (1): AB1187_03170 [XDB04183.1]
GH4 (2): AB1187_12770 [XDB03405.1]; AB1187_02200 [XDB03998.1]
GH13 (5): AB1187_02120 [XDB03984.1]; AB1187_09475 [XDB02813.1]; AB1187_09880 [XDB02886.1]; AB1187_12745 [XDB03401.1]; AB1187_02810 (TreC) [XDB04114.1]
GH25 (3): AB1187_05200 [XDB04529.1]; AB1187_09375 [XDB02794.1]; AB1187_02365 [XDB04029.1]
GH25+CBM50+CBM50 (1): AB1187_04250 [XDB04359.1]
GH29 (3): AB1187_12540 [XDB03366.1]; AB1187_12985 [XDB03445.1]; AB1187_08755 [XDB02695.1]
GH30 (1): AB1187_00280 [XDB03645.1]
GH32 (1): AB1187_09890 [XDB02888.1]
GH35 (1): AB1187_01675 [XDB03899.1]
GH36 (2): AB1187_09755 [XDB02862.1]; AB1187_05025 [XDB04499.1]
GH38 (1): AB1187_12655 [XDB03386.1]
GH59 (2): AB1187_00300 [XDB03649.1]; AB1187_00250 [XDB03639.1]
GH65 (1): AB1187_04760 [XDB04450.1]
GH73 (1): AB1187_05365 [XDB04558.1]
GH78 (1): AB1187_11450 [XDB03173.1]
GH125 (1): AB1187_12650 [XDB03385.1]
GH170 (3): AB1187_13355 [XDB03512.1]; AB1187_00615 [XDB03709.1]; AB1187_09735 [XDB02858.1]
GHnc (2): AB1187_00230 [XDB03635.1]; AB1187_13470 [XDB05008.1]
GT2 (11): AB1187_05335 [XDB04553.1]; AB1187_09610 [XDB02836.1]; AB1187_05280 [XDB04544.1]; AB1187_01490 [XDB03868.1]; AB1187_01420 [XDB03854.1]; AB1187_01415 [XDB03853.1]; AB1187_09570 [XDB02830.1]; AB1187_09590 [XDB02833.1]; AB1187_01425 [XDB03855.1]; AB1187_03210 [XDB04190.1]; AB1187_02980 [XDB04147.1]
GT4 (7): AB1187_03915 [XDB04298.1]; AB1187_05440 [XDB04571.1]; AB1187_10680 [XDB03033.1]; AB1187_13575 [XDB03552.1]; AB1187_03920 [XDB04299.1]; AB1187_01745 [XDB03909.1]; AB1187_10675 [XDB03032.1]
GT5 (1): AB1187_09485 (GlgA) [XDB02815.1]
GT8 (2): AB1187_05015 [XDB04497.1]; AB1187_05010 [XDB04496.1]
GT14 (1): AB1187_09615 (fragment) [XDB02837.1]
GT28 (1): AB1187_06075 (MurG) [XDB04687.1]
GT35 (1): AB1187_09480 [XDB02814.1]
GT51 (3): AB1187_08335 [XDB02618.1]; AB1187_03675 [XDB04279.1]; AB1187_07060 [XDB04872.1]
GT101 (1): AB1187_09605 [XDB04962.1]
GT111 (1): AB1187_09600 [XDB02835.1]
GT119 (2): AB1187_05635 [XDB04608.1]; AB1187_06275 [XDB04724.1]
GT127 (1): AB1187_09595 (fragment) [XDB02834.1]
CE4 (1): AB1187_09310 [XDB02785.1]
CE9 (2): AB1187_01670 (NagA) [XDB03898.1]; AB1187_08695 (NagA) [XDB02684.1]
CBM34+GH13 (1): AB1187_04755 [XDB04903.1]
CBM48+GH13 (1): AB1187_09500 (GlgB) [XDB02818.1]
CBM50 (2): AB1187_06565 [XDB04779.1]; AB1187_09145 [XDB02760.1]